Nitrogen metabolism in Perlucidibaca piscinae DSM 21586
Subsystem of EMBL GEMs Perlucidibaca piscinae DSM 21586, a genome-scale metabolic model of Perlucidibaca piscinae DSM 21586. It holds 8 reactions and 4 genes.
The model file names no subsystems; reactions are grouped by the subsystem or pathway that their identifiers have in BiGG, VMH, KEGG or MetaCyc, so a group may be only a fragment of its pathway.

1. Allantoinase (ALLTN), EC 3.5.2.5
   Allantoin + H2O → Allantoate + H+  (cytosol)
   Genes: WP_022956165.1

2. GLYCL 2 (GLYCL_2), EC 2.1.2.10
   CO2 + 5,10-Methylenetetrahydrofolate + NADH + Ammonium → Glycine + NAD+ + 5,6,7,8-Tetrahydrofolate  (cytosol)
   Genes: WP_022955090.1

3. Nitrate reductase (Menaquinol-8) (periplasm) (NO3R2bpp), EC 1.7.99.4
   Menaquinol 8 [cytosol] + Nitrate [periplasm] → Menaquinone 8 [cytosol] + H2O [periplasm] + Nitrite [periplasm]

4. Nitrite Reductase (Menaquinole-8, periplasm) (NTRIR4pp)
   3 Menaquinol 8 [cytosol] + 2 H+ [periplasm] + Nitrite [periplasm] → 3 Menaquinone 8 [cytosol] + 2 H2O [periplasm] + Ammonium [periplasm]

5. Nitric oxide dioxygenase (NODOx), EC 1.14.12.17
   NADH + 2 Nitric oxide + 2 O2 → H+ + NAD+ + 2 Nitrate  (cytosol)
   Genes: WP_026913188.1

6. Ferredoxin-nitrate reductase (NAR_syn), EC 1.7.7.2
   2 H+ + Nitrate + 2 Reduced ferredoxin → H2O + Nitrite + 2 Oxidized ferredoxin  (cytosol)
   Genes: WP_022954874.1

7. Nitric oxide dioxygenase (NODOy), EC 1.14.12.17
   NADPH + 2 Nitric oxide + 2 O2 → H+ + NADP+ + 2 Nitrate  (cytosol)
   Genes: WP_026913188.1

8. Ureidoglycolate hydrolase (UGLYCH), EC 3.5.3.19
   2 H+ + H2O + (-)-Ureidoglycolate → CO2 + Glyoxylate + 2 Ammonium  (cytosol)